Organism: Desulfofustis glycolicus DSM 9705. Proteins placed by automatic annotation (unreviewed entries).

Sub-pathway: L-cysteine from L-serine
Step 2 of 2: cysteine synthase (EC 2.5.1.47). Genes: cysS (SAMN02745124_00197, A0A1M5S768)
  O-acetyl-L-serine + hydrogen sulfide = L-cysteine + acetate [RHEA:14829]

Pathway: L-cysteine biosynthesis (amino-acid biosynthesis) in Desulfofustis glycolicus DSM 9705.
